Agmatine biosynthesis in Affinibrenneria salicis

Class: Amine and polyamine biosynthesis. Proteins placed by automatic annotation (unreviewed entries).

Sub-pathway: agmatine from L-arginine
Step 1 of 1: arginine decarboxylase (EC 4.1.1.19). Genes: speA (FJU30_17395, A0A5J5FWJ5)
  L-arginine + H(+) = agmatine + CO2 [RHEA:17641]
